# Protein homeostasis > ubiquitin-proteasome system > ubiquitin-fold protein conjugation > SUMO conjugation (sumoylation) > SUMO activating E1 heterodimer > small component SAE1

Organism: Digitaria exilis
Source: MapMan bin assignment (PLAZA 5.0)

Genes assigned to this bin (4):
- Dexi2A01G0034720
- Dexi2B01G0033430
- Dexi8A01G0010340
- Dexi8B01G0009260

Identifier: 19.2.2.2.2.1
Parent bin: Protein homeostasis > ubiquitin-proteasome system > ubiquitin-fold protein conjugation > SUMO conjugation (sumoylation) > SUMO activating E1 heterodimer
